Organism: Homo sapiens

Predicted complexes listed under this subunit:
- [this subunit], TIGD6 [hu.MAP3]
- [this subunit], GTF2IRD2B, GTF2IRD2, GTF2IRD1 [hu.MAP2]

Subunit: GTF2I